Protein translocation > chloroplast > thylakoid membrane SRP insertion system > SRP43-SRP54 transit complex > component cpSRP54
Oryza brachyantha, MapMan bin assignment (PLAZA 5.0)

Identifier: 23.1.7.3.2
Parent bin: Protein translocation > chloroplast > thylakoid membrane SRP insertion system > SRP43-SRP54 transit complex

Genes assigned to this bin (2):
- LOC102710065 (signal recognition particle 54 kDa protein, chloroplastic-like)
- LOC107305327 (signal recognition particle 54 kDa protein, chloroplastic-like)
